Organism: Exophiala aquamarina CBS 119918. Proteins placed by automatic annotation (unreviewed entries).

Other members. Genes: A1O9_11990 (A0A072P8T6), A1O9_01128 (A0A072PTS7)

Pathway: biotin biosynthesis (cofactor biosynthesis) in Exophiala aquamarina CBS 119918.
